Pathway: Porphyrin metabolism - Candidatus Zinderia insecticola
KEGG pathway zin00860
Organism: Candidatus Zinderia insecticola (Prokaryotes > Bacteria > Betaproteobacteria > Zinderia)
Projected from a reference pathway through KEGG orthologs, so not all of it need apply to this organism.
Only part of this genome's gene assignments is listed here.
Class: Metabolism > Metabolism of cofactors and vitamins

[Reactions]
* Uroporphyrinogen III => Precorrin 2. 2 S-Adenosyl-L-methionine + Uroporphyrinogen III <=> 2 S-Adenosyl-L-homocysteine + Precorrin 2 (R03194, EC 2.1.1.107). Catalysed by uroporphyrin-III C-methyltransferase: cysG (ZICARI_141).
* L-Glutamate => L-Glutamyl-tRNA(Glu). tRNA(Glu) + L-Glutamate + ATP <=> L-Glutamyl-tRNA(Glu) + Diphosphate + AMP (R05578, EC 6.1.1.17). Catalysed by glutamyl-tRNA synthetase: gltX (ZICARI_070).
* Heme => Heme O. Heme + H2O + trans,trans-Farnesyl diphosphate <=> Heme O + Diphosphate (R07411, EC 2.5.1.141). Catalysed by heme o synthase: cyoE (ZICARI_230).
